Cellular respiration > tricarboxylic acid cycle > succinate dehydrogenase complex
Solanum lycopersicum, MapMan bin assignment (MapMan store resource 539)

Identifier: 2.3.6
Parent bin: Cellular respiration > tricarboxylic acid cycle
Child terms with annotated genes: Cellular respiration > tricarboxylic acid cycle > succinate dehydrogenase complex > components (13); Cellular respiration > tricarboxylic acid cycle > succinate dehydrogenase complex > assembly (1)

Cellular respiration > tricarboxylic acid cycle > succinate dehydrogenase complex > components (13):
LOC101252979 yp_009430463.1 yp_009430452.1 Solyc02g092730 LOC101253277 Solyc02g085350 LOC101265625 LOC101258854 LOC101250127 Solyc01g097020 LOC101258822 LOC100736507 LOC101262925

Cellular respiration > tricarboxylic acid cycle > succinate dehydrogenase complex > assembly (1):
- Solyc03g083450
